Organism: Scopus umbretta. Proteins placed by automatic annotation (unreviewed entries).

Sub-pathway: (R)-lactate from methylglyoxal
Step 1 of 2: lactoylglutathione lyase (EC 4.4.1.5). Genes: Glo1 (SCOUMB_R09699, A0A7L4HHC6)
  (R)-S-lactoylglutathione = methylglyoxal + glutathione [RHEA:19069]

Pathway: methylglyoxal degradation (secondary metabolite metabolism) in Scopus umbretta.
